Organism: Vitreoscilla filiformis. Proteins placed by automatic annotation (unreviewed entries).

Other members. Genes: lspA (VITFI_CDS1561, A0A221KEF3)

Pathway: lipoprotein biosynthesis (signal peptide cleavage) (protein modification) in Vitreoscilla filiformis.
